Glyoxylate cycle in Agaricus bisporus var. burnettii JB137-S8

Class: Carbohydrate metabolism. Proteins placed by automatic annotation (unreviewed entries).

Sub-pathway: (S)-malate from isocitrate
Step 2 of 2: malate synthase (EC 2.3.3.9). Genes: AGABI1DRAFT_123142 (K5WK16)
  glyoxylate + acetyl-CoA + H2O = (S)-malate + CoA + H(+) [RHEA:18181]
